Amino acid metabolism > biosynthesis > glutamate family > histidine > histidinol dehydrogenase
Medicago truncatula, MapMan bin assignment (PLAZA 5.0)

Identifier: 4.1.1.2.9
Parent bin: Amino acid metabolism > biosynthesis > glutamate family > histidine

Genes assigned to this bin (1):
- Medtr2g030520
